16bestgem Scytosiphon promiscuus MALE: sulfide oxidation IV (metazoa)
Organism: Scytosiphon promiscuus
3 reactions and 7 genes.

1. RXN-16574
   S-sulfinatoglutathione + H2O → glutathione + sulfite + H+  (cytosol)

2. thiosulfate sulfurtransferase
   S-sulfanylglutathione + sulfite + H+ → glutathione + thiosulfate  (cytosol)
   Genes: (S_promiscuus_M_contig37_11443_1) or (S_promiscuus_M_contig37_11428_1) or (S_promiscuus_M_contig15_3186_1) or (S_promiscuus_M_contig23_6699_1) or (S_promiscuus_M_contig28_8140_1)

3. Sulfite:oxygen oxidoreductase
   sulfite + dioxygen + H2O → hydrogen peroxide + sulfate  (cytosol)
   Genes: (S_promiscuus_M_contig2_5523_1) or (S_promiscuus_M_contig9_19064_1)